One subsystem of EMBL GEMs Flavobacterium urocaniciphilum DSM 27078, a genome-scale metabolic model of Flavobacterium urocaniciphilum DSM 27078: 9 reactions and 6 genes.
The model file names no subsystems; reactions are grouped by the subsystem or pathway that their identifiers have in BiGG, VMH, KEGG or MetaCyc, so a group may be only a fragment of its pathway.

1. Formate-tetrahydrofolate ligase, EC 6.3.4.3
   ATP + Formate + 5,6,7,8-Tetrahydrofolate -> 10-Formyltetrahydrofolate + ADP + Phosphate  (cytosol)
   Genes: WP_091466632.1

2. Methenyltetrahydrofolate cyclohydrolase, EC 3.5.4.9
   H2O + 5,10-Methenyltetrahydrofolate <-> 10-Formyltetrahydrofolate + H+  (cytosol)
   Genes: WP_091466632.1

3. Glycolaldehyde dehydrogenase, EC 1.2.1.21
   Glycolaldehyde + H2O + NAD+ -> Glycolate + 2 H+ + NADH  (cytosol)

4. 2-amino-4-hydroxy-6-hydroxymethyldihydropteridine diphosphokinase
   ATP + 2 Amino 4 hydroxy 6 hydroxymethyl 7 8 dihydropteridine -> AMP + H+ + 2 Amino 4 hydroxy 6 hydroxymethyl 7 8 dihydropteridine diphosphate  (cytosol)

5. Dihydropteroate synthase, EC 2.5.1.15
   4-Aminobenzoate + 2 Amino 4 hydroxy 6 hydroxymethyl 7 8 dihydropteridine diphosphate -> Dihydropteroate + Diphosphate  (cytosol)
   Genes: WP_091463871.1

6. Methylenetetrahydrofolate dehydrogenase (NADP), EC 1.5.1.5
   5,10-Methylenetetrahydrofolate + NADP+ <-> 5,10-Methenyltetrahydrofolate + NADPH  (cytosol)
   Genes: WP_091466632.1

7. Tetrahydrofolate aminomethyltransferase, EC 2.1.2.10
   H2O + 5,10-Methenyltetrahydrofolate -> 5-Formyltetrahydrofolate + H+  (cytosol)
   Genes: WP_091468260.1

8. Aminomethyltransferase, EC 2.1.2.10
   5-Formyltetrahydrofolate + H+ -> H2O + 5,10-Methenyltetrahydrofolate  (cytosol)
   Genes: WP_091463895.1 or WP_091467041.1

9. 5 10 methylenetetrahydrofolatereductase  NADPH, EC 1.5.1.20
   2 H+ + 5,10-Methylenetetrahydrofolate + NADPH -> 5-Methyltetrahydrofolate + NADP+  (cytosol)
   Genes: WP_091467798.1

Genes: WP_091463871.1, WP_091463895.1, WP_091467041.1, WP_091466632.1, WP_091467798.1, WP_091468260.1

Subsystem: Folate Metabolism